# Fatty acid biosynthesis - Sphingomonas degradans CJ20
KEGG pathway sder00061
Organism: Sphingomonas degradans CJ20
The steps and any description are KEGG's general ones. This genome's genes are matched to them by orthology.
Only part of this genome's gene assignments is listed here.
Class: Metabolism > Lipid metabolism

Reactions
- Acetyl-[acyl-carrier protein] + Malonyl-[acyl-carrier protein] => Acetoacetyl-[acp]. Acetyl-[acyl-carrier protein] + Malonyl-[acyl-carrier protein] <=> Acetoacetyl-[acp] + CO2 + Acyl-carrier protein (R04355, EC 2.3.1.179). Catalysed by 3-oxoacyl-[acyl-carrier-protein] synthase II: fabF (ACG3SL_05600).
- Butyryl-[acp] + Malonyl-[acyl-carrier protein] => 3-Oxohexanoyl-[acp]. Butyryl-[acp] + Malonyl-[acyl-carrier protein] <=> 3-Oxohexanoyl-[acp] + CO2 + Acyl-carrier protein (R04952, EC 2.3.1.179). Catalysed by 3-oxoacyl-[acyl-carrier-protein] synthase II: fabF.
- Hexanoyl-[acp] + Malonyl-[acyl-carrier protein] => 3-Oxooctanoyl-[acp]. Hexanoyl-[acp] + Malonyl-[acyl-carrier protein] <=> 3-Oxooctanoyl-[acp] + CO2 + Acyl-carrier protein (R04957, EC 2.3.1.179). Catalysed by 3-oxoacyl-[acyl-carrier-protein] synthase II: fabF.
- Octanoyl-[acp] + Malonyl-[acyl-carrier protein] => 3-Oxodecanoyl-[acp]. Octanoyl-[acp] + Malonyl-[acyl-carrier protein] <=> 3-Oxodecanoyl-[acp] + CO2 + Acyl-carrier protein (R04960, EC 2.3.1.179). Catalysed by 3-oxoacyl-[acyl-carrier-protein] synthase II: fabF.
- Decanoyl-[acp] + Malonyl-[acyl-carrier protein] => 3-Oxododecanoyl-[acp]. Decanoyl-[acp] + Malonyl-[acyl-carrier protein] <=> 3-Oxododecanoyl-[acp] + CO2 + Acyl-carrier protein (R04963, EC 2.3.1.179). Catalysed by 3-oxoacyl-[acyl-carrier-protein] synthase II: fabF.
- Dodecanoyl-[acyl-carrier protein] + Malonyl-[acyl-carrier protein] => 3-Oxotetradecanoyl-[acp]. Dodecanoyl-[acyl-carrier protein] + Malonyl-[acyl-carrier protein] <=> 3-Oxotetradecanoyl-[acp] + CO2 + Acyl-carrier protein (R04726, EC 2.3.1.179). Catalysed by 3-oxoacyl-[acyl-carrier-protein] synthase II: fabF.
- Tetradecanoyl-[acp] + Malonyl-[acyl-carrier protein] => 3-Oxohexadecanoyl-[acp]. Tetradecanoyl-[acp] + Malonyl-[acyl-carrier protein] <=> 3-Oxohexadecanoyl-[acp] + CO2 + Acyl-carrier protein (R04968, EC 2.3.1.179). Catalysed by 3-oxoacyl-[acyl-carrier-protein] synthase II: fabF.
- Acetyl-CoA <=> Malonyl-CoA. ATP + Acetyl-CoA + HCO3- <=> ADP + Orthophosphate + Malonyl-CoA (R00742, EC 6.4.1.2). Catalysed by acetyl-CoA carboxylase, biotin carboxylase subunit: accC (ACG3SL_13835).
- Acyl-[acyl-carrier protein] + Malonyl-[acyl-carrier protein] => 3-Oxoacyl-[acyl-carrier protein]. Acyl-[acyl-carrier protein] + Malonyl-[acyl-carrier protein] <=> 3-Oxoacyl-[acyl-carrier protein] + CO2 + Acyl-carrier protein (R02768, EC 2.3.1.179). Catalysed by 3-oxoacyl-[acyl-carrier-protein] synthase II: fabF.
- Hexadecanoyl-[acp] + Malonyl-[acyl-carrier protein] => 3-Oxostearoyl-[acp]. Hexadecanoyl-[acp] + Malonyl-[acyl-carrier protein] <=> 3-Oxostearoyl-[acp] + Acyl-carrier protein + CO2 (R07762, EC 2.3.1.179). Catalysed by 3-oxoacyl-[acyl-carrier-protein] synthase II: fabF.
